A KEGG organism pathway
Organism: Leptogranulimonas caecicola (Prokaryotes > Bacteria > Actinomycetota > Leptogranulimonas)
Derived from the reference map by orthology, which does not show that the pathway is active here.

[Interactions and regulation (reference wiring, genes placed by orthology)]
luxS is linked to R-THMF (relation type not given).

[Genes]
luxS (ATTO_08160): S-ribosylhomocysteine lyase [K07173; EC 4.4.1.21]
ATTO_00600: amino acid:proton antiporter [K20265]
ATTO_08670: branched-chain amino acid ABC transporter permease [K01997]
ATTO_08650: ABC transporter ATP-binding protein [K01995]
ATTO_08640: ABC transporter ATP-binding protein [K01996]
ATTO_06660: ABC transporter ATP-binding protein [K15583]
ATTO_08850: ABC transporter ATP-binding protein [K10823]
ATTO_08520: ABC transporter permease [K02033]
ATTO_06650: peptide ABC transporter permease [K02034]
ATTO_08510: ABC transporter ATP-binding protein [K02031]
oppD (ATTO_08860): peptide ABC transporter ATP-binding protein [K02031]
ATTO_08500: ABC transporter ATP-binding protein [K02032]
ATTO_06670: ABC transporter ATP-binding protein [K02032]
secY (ATTO_04970): protein translocase subunit SecY [K03076]
secA (ATTO_02080): protein translocase subunit SecA [K03070; EC 7.4.2.8]
ATTO_07450: hypothetical protein [K03110]
ffh (ATTO_07460): signal recognition particle protein [K03106; EC 3.6.5.4]

This pathway is Quorum sensing - Leptogranulimonas caecicola.
KEGG pathway lcal02024
Class: Cellular Processes > Cellular community - prokaryotes
